Steroid degradation - Olleya aquimaris
KEGG pathway oaq00984
Organism: Olleya aquimaris (Prokaryotes > Bacteria > Bacteroidota > Olleya)
Derived from the reference map by orthology, which does not show that the pathway is active here.
Class: Metabolism > Xenobiotics biodegradation and metabolism

[Reactions]
  3-[(3aS,4S,5R,7aS)-5-Hydroxy-7a-methyl-1-oxooctahydro-1H-inden-4-yl]-3-oxopropanoyl-CoA => Acetyl-CoA + (3aS,4S,5R,7aS)-5-Hydroxy-7a-methyl-1-oxooctahydro-1H-indene-4-carboxyl-CoA. 3-[(3aS,4S,5R,7aS)-5-Hydroxy-7a-methyl-1-oxooctahydro-1H-inden-4-yl]-3-oxopropanoyl-CoA + CoA <=> (3aS,4S,5R,7aS)-5-Hydroxy-7a-methyl-1-oxooctahydro-1H-indene-4-carboxyl-CoA + Acetyl-CoA (R13479, EC 2.3.1.16). Catalysed by acetyl-CoA acyltransferase: DZC78_05275.
  9-Carboxy-6-methyl-3,7-dioxononanoyl-CoA => Acetyl-CoA + 7-Carboxy-4-methyl-5-oxoheptanoyl-CoA. 9-Carboxy-6-methyl-3,7-dioxononanoyl-CoA + CoA <=> 7-Carboxy-4-methyl-5-oxoheptanoyl-CoA + Acetyl-CoA (R13483, EC 2.3.1.16). Catalysed by acetyl-CoA acyltransferase: DZC78_05275.
  3,24-Dioxocholest-4-en-26-oyl-CoA => Propanoyl-CoA + 3-Oxochol-4-en-24-oyl-CoA. 3,24-Dioxocholest-4-en-26-oyl-CoA + CoA <=> 3-Oxochol-4-en-24-oyl-CoA + Propanoyl-CoA (R13467, EC 2.3.1.16). Catalysed by acetyl-CoA acyltransferase: DZC78_05275.
  3,22-Dioxochol-4-en-24-oyl-CoA => Acetyl-CoA + 3-Oxopregnene-20-carboxyl-CoA. 3,22-Dioxochol-4-en-24-oyl-CoA + CoA <=> 3-Oxopregnene-20-carboxyl-CoA + Acetyl-CoA (R13471, EC 2.3.1.16). Catalysed by acetyl-CoA acyltransferase: DZC78_05275.
